Pimeloyl-CoA biosynthesis in Methanocaldococcus lauensis

Class: Metabolic intermediate metabolism. Proteins placed by automatic annotation (unreviewed entries).

Sub-pathway: pimeloyl-CoA from pimelate
Step 1 of 1: 6-carboxyhexanoate--CoA ligase (EC 6.2.1.14). Genes: bioW (MLAUSG7_1138, A0A8D6PV53)
  heptanedioate + ATP + CoA = 6-carboxyhexanoyl-CoA + AMP + diphosphate [RHEA:14781]
